Organism: Aquilegia oxysepala
Source: MapMan bin assignment (PLAZA 5.0)

Genes assigned to this bin (1):
- Aqoxy2G02491

MapMan bin: Protein translocation > chloroplast > thylakoid membrane Sec1 translocation system > component SecA1
Identifier: 23.1.5.1
Parent bin: Protein translocation > chloroplast > thylakoid membrane Sec1 translocation system
